One subsystem of EMBL GEMs Gordonia rhizosphera NBRC 16068, a genome-scale metabolic model of Gordonia rhizosphera NBRC 16068: 15 reactions and 23 genes.
The model file names no subsystems; reactions are grouped by the subsystem or pathway that their identifiers have in BiGG, VMH, KEGG or MetaCyc, so a group may be only a fragment of its pathway.

reaction | equation | compartment | EC | gene rule | PMID
Fumarate reductase | 2-Demethylmenaquinol 8 + Fumarate => 2-Demethylmenaquinone 8 + Succinate | cytosol | 1.3.99.1 | (WP_006329604.1 and WP_006329606.1 and WP_006329607.1 and WP_040529673.1) or (WP_006329606.1 and WP_006329607.1 and WP_006336216.1 and WP_040529673.1) or (WP_006329606.1 and WP_006329607.1 and WP_006336218.1 and WP_040529673.1) | -
Succinyl-CoA synthetase (ADP-forming) | ATP + CoA + Succinate <=> ADP + Phosphate + Succinyl-CoA | cytosol | 6.2.1.5 | WP_006331481.1 and WP_006331482.1 | -
Fumarase | Fumarate + H2O <=> L-Malate | cytosol | 4.2.1.2 | WP_006332201.1 or WP_006332208.1 | -
Malate dehydrogenase | L-Malate + NAD+ <=> H+ + NADH + Oxaloacetate | cytosol | 1.1.1.37 | WP_006333301.1 or WP_006338738.1 | -
Citrate synthase | Acetyl-CoA + H2O + Oxaloacetate => Citrate + CoA + H+ | cytosol | 2.3.3.3 | WP_006330279.1 or WP_006330280.1 or WP_006331050.1 or WP_006338138.1 | -
Aconitase | Citrate <=> Isocitrate | cytosol | 4.2.1.3 | WP_006338840.1 | -
Aconitase (half-reaction B, Isocitrate hydro-lyase) | Cis-Aconitate + H2O <=> Isocitrate | cytosol | 4.2.1.3 | WP_006329995.1 | -
Isocitrate dehydrogenase (NADP) | Isocitrate + NADP+ <=> 2-Oxoglutarate + CO2 + NADPH | cytosol | 1.1.1.42 | WP_006333999.1 | -
2 oxoglutarate decarboxylase | 2-Oxoglutarate + H+ => CO2 + Succinic semialdehyde | cytosol | 4.1.1.71 | WP_083877243.1 | -
Aconitase (half-reaction A, Citrate hydro-lyase) | Citrate <=> Cis-Aconitate + H2O | cytosol | 4.2.1.3 | WP_006329995.1 | -
Citrate lyase | Citrate => Acetate + Oxaloacetate | cytosol | 4.1.3.6 | WP_051998784.1 | -
Malate dehydrogenase (ubiquinone 8 as acceptor) | L-Malate + Ubiquinone-8 => Oxaloacetate + Ubiquinol-8 | cytosol | - | WP_040530064.1 | -
Malate dehydrogenase (menaquinone 8 as acceptor) | L-Malate + Menaquinone 8 => Menaquinol 8 + Oxaloacetate | cytosol | - | WP_040530064.1 | -
Fumarate reductase | Fumarate + Menaquinol 8 => Menaquinone 8 + Succinate | cytosol | - | (WP_006329604.1 and WP_006329606.1 and WP_006329607.1 and WP_040529673.1) or (WP_006329606.1 and WP_006329607.1 and WP_006336216.1 and WP_040529673.1) or (WP_006329606.1 and WP_006329607.1 and WP_006336218.1 and WP_040529673.1) | -
Succinate dehydrogenase | FADH2 + Fumarate => FAD + Succinate | cytosol | 1.3.5.1 | WP_006330733.1 or (WP_006329604.1 and WP_006329606.1 and WP_006329607.1 and WP_040529673.1) or (WP_006329606.1 and WP_006329607.1 and WP_006336216.1 and WP_040529673.1) or (WP_006329606.1 and WP_006329607.1 and WP_006336218.1 and WP_040529673.1) | -

Subsystem: Citric Acid Cycle